A KEGG organism pathway
Organism: Sander vitreus (walleye) (Eukaryotes > Animals > Fishes > other Teleostei)
Derived from the reference map by orthology, which does not show that the pathway is active here.
Only part of this genome's gene assignments is listed here.

Interactions and regulation (reference wiring, genes placed by orthology)
- Key: -> activation, -| inhibition, => induced expression, =| repressed expression, --- binding, -+- dissociation, ..> indirect effect, -/- lost interaction, ... state change.
- 3',5'-Cyclic AMP -> rapgef2b; prkacba group (prkacba, prkacbb, prkacaa, 144535584 [PKA])
- rapgef2b -> kras group (kras, rras2, mrasa, 144529653 [KRAS])
- kras group -> braf; raf1a; araf
- araf -> map2k1; map2k2a/map2k2b (phosphorylation)
- map2k2a/map2k2b phosphorylates mapk1/mapk3
- mapk1/mapk3 --- lamtor3
- mapk1/mapk3 phosphorylates pla2g4ab, mknk2b/mknk1, rps6ka2 group (rps6ka2, rps6kal, rps6ka1, rps6ka3b) and the complex of myca/144527201 [MYC] + max/144535362 [MAX]
- lamtor3 --- map2k1; map2k2a/map2k2b
- map2k1 phosphorylates mapk1/mapk3
- raf1a phosphorylates map2k1 and map2k2a/map2k2b
- braf phosphorylates map2k1 and map2k2a/map2k2b
- prkacba group phosphorylates 144512336 [RAP1B]
- 144512336 [RAP1B] -> braf
- Diacylglycerol -> prkcab group (prkcab, prkcaa, prkcba, prkcg, 144530423 [PRKCB]); prkacba group
- prkcab group phosphorylates kras group and raf1a
- cacna1ba group (cacna1ba, cacna1bb, cacna1c, cacna1da, cacna1db, cacna1ea, cacna1eb, cacna2d3, cacna2d3a, cacng3b, cacng3a, cacng5b, cacng7b, cacng7a, 144516372 [CACNA1S], 144529604 [CACNG5]) is linked to rasgrf1 group (rasgrf1, rasgrf2a, 144519177 [RASGRF1], 144518405 [RASGRF2]) and rasgrp3/144534849 [RASGRP1]/144534018 [RASGRP2] via Calcium cation
- rasgrp3/144534849 [RASGRP1]/144534018 [RASGRP2] -> kras group
- rasgrf1 group -> kras group
- fgf1a group (fgf1a, fgf17, fgf5, fgf4, fgf3, fgf22, fgf20b, fgf24, fgf18a, fgf16, fgf10a, fgf8a, fgf8b, fgf7, fgf23, ngfb, ngfa, bdnf, ntf3, ins, igf1, igf2b, pdgfab, vegfd, vegfc, hgfb, angpt1, angpt2b, angpt2a, efna5b, efna3a, efna1a, efna2a, gdnfa, 144512344 [FGF], 144517664 [FGF], 144521616 [FGF], 144529528 [FGF], 144533648 [PDGFA], 144512850 [VEGFC_D], 144512198 [HGF], 144519619 [EFNA], 144530977 [EFNA]) -> egfra group (egfra, erbb2, erbb3a, erbb3b, erbb4b, fgfr1a, fgfr1b, fgfr2, fgfr3, fgfr4, nradd, ntrk1, ntrk2a, ntrk2b, igf1ra, igf1rb, pdgfra, pdgfrb, csf1ra, kita, flt4, kdr, met, epha2a, epha2b, ret, 144512999 [ERBB4])
- gng12a/144529735 [GNG12] -> rasa2
- rasa2 -| kras group
- sos1/sos2 --- grb2b
- sos1/sos2 -> kras group
- grb2b --- egfra group
- nf1a -| kras group
- rasa1a -| kras group
- ptpn5/dusp3a/144529679 [DUSP3] -| mapk1/mapk3 (dephosphorylation)
- dusp1 group (dusp1, dusp7, dusp2, dusp8a, dusp4, dusp5, dusp6, 144521091 [DUSP2S]) -| mapk1/mapk3 (dephosphorylation)
- hspa8b group (hspa8b, hsc70, hspa1b, hspa8, 144530375 [HSPA1_6_8]) -| mapk9 group (mapk9, mapk10, mapk8a, mapk8b)
- mapk9 group --- crk/crkl/144527510 [CRK]
- mapk9 group phosphorylates jun/fosab/144526856 [JUN]
- mapk9 group -| nfatc1/144519992 [NFATC1]; nfatc3a (phosphorylation)
- ppp3cca group (ppp3cca, ppp3cb, ppp3ca, ppp3ccb, ppp3r1b, 144534099 [PPP3C], 144532138 [PPP3R]) dephosphorylates nfatc1/144519992 [NFATC1] and nfatc3a
- rac2 -> pak2b/144534783 [PAK2]
- pak2b/144534783 [PAK2] phosphorylates map3k2/map3k3/map3k22
- map3k9/map3k10 phosphorylates map2k7
- map2k7 phosphorylates mapk9 group
- ppm1na/ppm1aa -| map2k7; map2k4a/map2k4b (dephosphorylation)
- map2k4a/map2k4b --- crk/crkl/144527510 [CRK]; flna; arrb2a/144534412 [ARRB]
- map2k4a/map2k4b phosphorylates mapk9 group
- mapk8ip1b --- mapk9 group; map2k7; 144534136 [MAP3K11]
- 144534136 [MAP3K11] phosphorylates map2k7
- dusp7 group (dusp7, dusp2, dusp8a, dusp4, dusp5, 144521091 [DUSP2S]) -| mapk9 group; mapk11 group (mapk11, mapk14b, mapk13, mapk14a, mapk12a, 144512208 [P38], 144520557 [P38]) (dephosphorylation)
- mapk11 group phosphorylates max/144535362 [MAX], mef2cb/mef2ca, mapkapk5, mapkapk2a/mapkapk3/144516813 [MAPKAPK3] and rps6ka4
- mecom -| mapk9 group
- tradd -> traf2a/traf2b
- tradd -> casp3a (indirect effect)
- casp3a -> 144517352 [STK4]; pak2b/144534783 [PAK2]
- traf2a/traf2b -> map4k2; map3k5/144519349 [MAP3K5]; tab1
- tab1 -> map3k7
- map3k7 phosphorylates ikbkb and nlk2/nlk1
- map3k20a/144526667 [ZAK] phosphorylates map2k7
- akt2 group (akt2, akt3a, akt3b, akt1, 144527403 [AKT]) -| map3k5/144519349 [MAP3K5]; map2k4a/map2k4b (phosphorylation)
- ptpn5/dusp3a/144529679 [DUSP3] -| mapk9 group; mapk11 group (dephosphorylation)
- 144513670 [GADD45]/144531352 [GADD45] -> map3k4
- tab2 --- traf6
- tab2 -> map3k7
- traf6 --- tab1
- ppm1ba/ppm1bb -| map3k7 (dephosphorylation)
- ppp5c -| map3k5/144519349 [MAP3K5] (dephosphorylation)

Genes
- casp3a (144526043): caspase 3 [K02187; EC 3.4.22.56]
- ngfb (144516292): nerve growth factor, beta [K02582]
- ngfa (144520305): nerve growth factor, beta [K02582]
- nradd (144519715): tumor necrosis factor receptor superfamily member 16 [K02583]
- prkcab (144530339): classical protein kinase C alpha type [K02677; EC 2.7.11.13]
- prkcaa (144536271): classical protein kinase C alpha type [K02677; EC 2.7.11.13]
- sos1 (144513682): son of sevenless [K03099]
- sos2 (144535691): son of sevenless [K03099]
- tradd (144517458): tumor necrosis factor receptor type 1-associated DEATH domain protein [K03171]
- traf2a (144517788): TNF receptor-associated factor 2 [K03173; EC 2.3.2.27]
- traf2b (144531026): TNF receptor-associated factor 2 [K03173; EC 2.3.2.27]
- traf6 (144527149): TNF receptor-associated factor 6 [K03175; EC 2.3.2.27]
- ntrk1 (144519233): neurotrophic tyrosine kinase receptor type 1 [K03176; EC 2.7.10.1]
- hspa8b (144515269): heat shock 70kDa protein 1/6/8 [K03283]
- hsc70 (144519787): heat shock 70kDa protein 1/6/8 [K03283]
- hspa1b (144520814): heat shock 70kDa protein 1/6/8 [K03283]
- hspa8 (144527363): heat shock 70kDa protein 1/6/8 [K03283]
- 144530375: heat shock 70kDa protein 1/6/8 [K03283]
- prkacba (144523350): protein kinase A [K04345; EC 2.7.11.11]
- prkacbb (144526458): protein kinase A [K04345; EC 2.7.11.11]
- prkacaa (144530792): protein kinase A [K04345; EC 2.7.11.11]
- 144535584: protein kinase A [K04345; EC 2.7.11.11]
- gng12a (144526188): guanine nucleotide-binding protein G(I)/G(S)/G(O) subunit gamma-12 [K04347]
- 144529735: guanine nucleotide-binding protein G(I)/G(S)/G(O) subunit gamma-12 [K04347]
- ppp3cca (144518020): serine/threonine-protein phosphatase 2B catalytic subunit [K04348; EC 3.1.3.16]
- ppp3cb (144524719): serine/threonine-protein phosphatase 2B catalytic subunit [K04348; EC 3.1.3.16]
- ppp3ca (144528140): serine/threonine-protein phosphatase 2B catalytic subunit [K04348; EC 3.1.3.16]
- ppp3ccb (144531542): serine/threonine-protein phosphatase 2B catalytic subunit [K04348; EC 3.1.3.16]
- 144534099: serine/threonine-protein phosphatase 2B catalytic subunit [K04348; EC 3.1.3.16]
- 144519177: Ras-specific guanine nucleotide-releasing factor 1 [K04349]
- rasgrf1 (144522120): Ras-specific guanine nucleotide-releasing factor 1 [K04349]
- 144534849: RAS guanyl-releasing protein 1 [K04350]
- rasa1a (144518108): Ras GTPase-activating protein 1 [K04352]
- bdnf (144522329): brain-derived neurotrophic factor [K04355]
- ntf3 (144511983): neurotrophin 3 [K04356]
- 144512344: fibroblast growth factor [K04358]
- fgf17 (144517582): fibroblast growth factor [K04358]
- 144517664: fibroblast growth factor [K04358]
- fgf5 (144517692): fibroblast growth factor [K04358]
- 144521616: fibroblast growth factor [K04358]
- fgf4 (144521950): fibroblast growth factor [K04358]
- fgf3 (144521955): fibroblast growth factor [K04358]
- fgf22 (144523597): fibroblast growth factor [K04358]
- fgf20b (144523993): fibroblast growth factor [K04358]
- fgf24 (144524089): fibroblast growth factor [K04358]
- fgf18a (144524411): fibroblast growth factor [K04358]
- fgf16 (144524989): fibroblast growth factor [K04358]
- 144529528: fibroblast growth factor [K04358]
- fgf10a (144531605): fibroblast growth factor [K04358]
- fgf8a (144532391): fibroblast growth factor [K04358]
- fgf8b (144534809): fibroblast growth factor [K04358]
- fgf7 (144535833): fibroblast growth factor [K04358]
- pdgfab (144530147): platelet-derived growth factor subunit A [K04359]
- 144533648: platelet-derived growth factor subunit A [K04359]
- ntrk2a (144518297): neurotrophic tyrosine kinase receptor type 2 [K04360; EC 2.7.10.1]
- ntrk2b (144531403): neurotrophic tyrosine kinase receptor type 2 [K04360; EC 2.7.10.1]
- egfra (144526528): epidermal growth factor receptor [K04361; EC 2.7.10.1]
- fgfr1a (144517931): fibroblast growth factor receptor 1 [K04362; EC 2.7.10.1]
- fgfr1b (144531404): fibroblast growth factor receptor 1 [K04362; EC 2.7.10.1]
- pdgfra (144523830): platelet-derived growth factor receptor alpha [K04363; EC 2.7.10.1]
- grb2b (144529807): growth factor receptor-bound protein 2 [K04364]
- braf (144512185): B-Raf proto-oncogene serine/threonine-protein kinase [K04365; EC 2.7.11.1]
- raf1a (144521088): RAF proto-oncogene serine/threonine-protein kinase [K04366; EC 2.7.11.1]
- map2k1 (144522181): mitogen-activated protein kinase kinase 1 [K04368; EC 2.7.12.2]
- map2k2a (144523577): mitogen-activated protein kinase kinase 2 [K04369; EC 2.7.12.2]
- map2k2b (144526319): mitogen-activated protein kinase kinase 2 [K04369; EC 2.7.12.2]
- lamtor3 (144534811): ragulator complex protein LAMTOR3 [K04370]
- mapk1 (144518612): mitogen-activated protein kinase 1/3 [K04371; EC 2.7.11.24]
- mapk3 (144529559): mitogen-activated protein kinase 1/3 [K04371; EC 2.7.11.24]
- mknk2b (144523203): MAP kinase interacting serine/threonine kinase [K04372; EC 2.7.11.1]
- mknk1 (144523521): MAP kinase interacting serine/threonine kinase [K04372; EC 2.7.11.1]
- rps6ka2 (144518153): ribosomal protein S6 kinase alpha-1/2/3/6 [K04373; EC 2.7.11.1]
- rps6kal (144524758): ribosomal protein S6 kinase alpha-1/2/3/6 [K04373; EC 2.7.11.1]
- rps6ka1 (144534961): ribosomal protein S6 kinase alpha-1/2/3/6 [K04373; EC 2.7.11.1]
- rps6ka3b (144537192): ribosomal protein S6 kinase alpha-1/2/3/6 [K04373; EC 2.7.11.1]
- 144527201: Myc proto-oncogene protein [K04377]
- myca (144537350): Myc proto-oncogene protein [K04377]
- fosab (144533587): proto-oncogene protein c-fos [K04379]
- 144513670: growth arrest and DNA damage-inducible protein GADD45 beta-like [K04402]
- 144531352: growth arrest and DNA damage-inducible protein GADD45 gamma-like [K04402]
- tab1 (144533391): TAK1-binding protein 1 [K04403]
- tab2 (144533047): TAK1-binding protein 2 [K04404]
- 144532002: mitogen-activated protein kinase kinase kinase kinase 3 [K04406; EC 2.7.11.1]
- pak2b (144523798): p21-activated kinase 2 [K04410; EC 2.7.11.1]
- 144534783: p21-activated kinase 2 [K04410; EC 2.7.11.1]
- 144517352: serine/threonine kinase 4 [K04411]
- map4k2 (144534447): mitogen-activated protein kinase kinase kinase kinase 2 [K04414; EC 2.7.11.1]
- map3k9 (144535659): mitogen-activated protein kinase kinase kinase 9 [K04417; EC 2.7.11.25]
- map3k10 (144515351): mitogen-activated protein kinase kinase kinase 10 [K04418; EC 2.7.11.25]
- 144534136: mitogen-activated protein kinase kinase kinase 11 [K04419; EC 2.7.11.25]
- map3k2 (144512614): mitogen-activated protein kinase kinase kinase 2 [K04420; EC 2.7.11.25]
- map3k3 (144530705): mitogen-activated protein kinase kinase kinase 3 [K04421; EC 2.7.11.25]
- map3k22 (144537428): mitogen-activated protein kinase kinase kinase 3 [K04421; EC 2.7.11.25]
- map3k20a (144525247): sterile alpha motif and leucine zipper containing kinase AZK [K04424; EC 2.7.11.25]
- 144526667: sterile alpha motif and leucine zipper containing kinase AZK [K04424; EC 2.7.11.25]
- 144519349: mitogen-activated protein kinase kinase kinase 5 [K04426; EC 2.7.11.25]
- map3k5 (144533216): mitogen-activated protein kinase kinase kinase 5 [K04426; EC 2.7.11.25]
- map3k7 (144533084): mitogen-activated protein kinase kinase kinase 7 [K04427; EC 2.7.11.25]
- map3k4 (144532911): mitogen-activated protein kinase kinase kinase 4 [K04428; EC 2.7.11.25]
- taok1a (144515252): thousand and one amino acid protein kinase [K04429; EC 2.7.11.1]
- taok3a (144518570): thousand and one amino acid protein kinase [K04429; EC 2.7.11.1]
- taok1b (144528307): thousand and one amino acid protein kinase [K04429; EC 2.7.11.1]
- taok2a (144529750): thousand and one amino acid protein kinase [K04429; EC 2.7.11.1]
- taok2b (144535880): thousand and one amino acid protein kinase [K04429; EC 2.7.11.1]
- map2k4a (144529772): mitogen-activated protein kinase kinase 4 [K04430; EC 2.7.12.2]
- map2k4b (144536419): mitogen-activated protein kinase kinase 4 [K04430; EC 2.7.12.2]
- map2k7 (144536650): mitogen-activated protein kinase kinase 7 [K04431; EC 2.7.12.2]
- mapk8ip1b (144521771): mitogen-activated protein kinase 8 interacting protein 1 [K04434]
- flna (144520481): filamin-A [K04437]
- crk (144515729): C-crk adapter molecule crk [K04438]
- 144527510: C-crk adapter molecule crk [K04438]
- crkl (144531061): C-crk adapter molecule crk [K04438]
- arrb2a (144528297): beta-arrestin [K04439]
- 144534412: beta-arrestin [K04439]
- mapk9 (144524472): mitogen-activated protein kinase 8/9/10 (c-Jun N-terminal kinase) [K04440; EC 2.7.11.24]
- mapk10 (144531005): mitogen-activated protein kinase 8/9/10 (c-Jun N-terminal kinase) [K04440; EC 2.7.11.24]
- mapk8a (144532077): mitogen-activated protein kinase 8/9/10 (c-Jun N-terminal kinase) [K04440; EC 2.7.11.24]
- mapk8b (144535850): mitogen-activated protein kinase 8/9/10 (c-Jun N-terminal kinase) [K04440; EC 2.7.11.24]
- mapk11 (144512002): p38 MAP kinase [K04441; EC 2.7.11.24]
- 144512208: p38 MAP kinase [K04441; EC 2.7.11.24]
- mapk14b (144516660): p38 MAP kinase [K04441; EC 2.7.11.24]
- 144520557: p38 MAP kinase [K04441; EC 2.7.11.24]
- mapk13 (144520601): p38 MAP kinase [K04441; EC 2.7.11.24]
- mapk14a (144520828): p38 MAP kinase [K04441; EC 2.7.11.24]
- mapk12a (144522496): p38 MAP kinase [K04441; EC 2.7.11.24]
- mapkapk5 (144518383): mitogen-activated protein kinase-activated protein kinase 5 [K04442; EC 2.7.11.1]
- mapkapk2a (144516693): mitogen-activated protein kinase-activated protein kinase 2 [K04443; EC 2.7.11.1]
- mapkapk3 (144516525): mitogen-activated protein kinase-activated protein kinase 3 [K04444; EC 2.7.11.1]
- 144516813: mitogen-activated protein kinase-activated protein kinase 3 [K04444; EC 2.7.11.1]
- 144519992: nuclear factor of activated T-cells, cytoplasmic 1 [K04446]
- nfatc1 (144529166): nuclear factor of activated T-cells, cytoplasmic 1 [K04446]
- jun (144523763): transcription factor AP-1 [K04448]
- 144526856: transcription factor AP-1 [K04448]
- max (144533540): Max protein [K04453]
- 144535362: Max protein [K04453]
- mef2cb (144518106): MADS-box transcription enhancer factor 2C [K04454]
- mef2ca (144531098): MADS-box transcription enhancer factor 2C [K04454]
- akt2 (144515612): RAC serine/threonine-protein kinase [K04456; EC 2.7.11.1]
- 144527403: RAC serine/threonine-protein kinase [K04456; EC 2.7.11.1]
- akt3a (144532052): RAC serine/threonine-protein kinase [K04456; EC 2.7.11.1]
- akt3b (144532532): RAC serine/threonine-protein kinase [K04456; EC 2.7.11.1]
- akt1 (144534964): RAC serine/threonine-protein kinase [K04456; EC 2.7.11.1]
- ppm1na (144512753): protein phosphatase 1A [K04457; EC 3.1.3.16]
- ppm1aa (144534779): protein phosphatase 1A [K04457; EC 3.1.3.16]
- dusp7 (144517051): dual specificity protein phosphatase [K04459; EC 3.1.3.16, 3.1.3.48]
- dusp2 (144518409): dual specificity protein phosphatase [K04459; EC 3.1.3.16, 3.1.3.48]
- 144521091: dual specificity protein phosphatase [K04459; EC 3.1.3.16, 3.1.3.48]
- dusp8a (144522464): dual specificity protein phosphatase [K04459; EC 3.1.3.16, 3.1.3.48]
- dusp4 (144531537): dual specificity protein phosphatase [K04459; EC 3.1.3.16, 3.1.3.48]
- dusp5 (144535924): dual specificity protein phosphatase [K04459; EC 3.1.3.16, 3.1.3.48]
- ppp5c (144515804): serine/threonine-protein phosphatase 5 [K04460; EC 3.1.3.16]
- ppm1ba (144532861): protein phosphatase 1B [K04461; EC 3.1.3.16]
- ppm1bb (144535818): protein phosphatase 1B [K04461; EC 3.1.3.16]
- mecom (144515527): [histone H3]-lysine9 N-methyltransferase (ecotropic virus integration site 1 protein) [K04462; EC 2.1.1.367]
- mapk7 (144536052): mitogen-activated protein kinase 7 [K04464; EC 2.7.11.24]
- nlk2 (144515194): nemo like kinase [K04468; EC 2.7.11.24]
- nlk1 (144530443): nemo like kinase [K04468; EC 2.7.11.24]
- ins (144513347): insulin [K04526]
- myd88 (144537158): myeloid differentiation primary response protein MyD88 [K04729]
- cacna1ba (144517534): voltage-dependent calcium channel N type alpha-1B [K04849]
- cacna1bb (144530915): voltage-dependent calcium channel N type alpha-1B [K04849]
- cacna1c (144512451): voltage-dependent calcium channel L type alpha-1C [K04850]
- cacna1da (144516247): voltage-dependent calcium channel L type alpha-1D [K04851]
- cacna1db (144520680): voltage-dependent calcium channel L type alpha-1D [K04851]
- cacna1ea (144523437): voltage-dependent calcium channel R type alpha-1E [K04852]
- cacna1eb (144526796): voltage-dependent calcium channel R type alpha-1E [K04852]
- 144516372: dihydropyridine-sensitive L-type skeletal muscle calcium channel subunit alpha-1-like [K04857]
- cacna2d3 (144516893): voltage-dependent calcium channel alpha-2/delta-3 [K04860]
- cacna2d3a (144520311): voltage-dependent calcium channel alpha-2/delta-3 [K04860]
- cacng3b (144530316): voltage-dependent calcium channel gamma-3 [K04868]
- cacng3a (144530397): voltage-dependent calcium channel gamma-3 [K04868]
- 144529604: voltage-dependent calcium channel gamma-5 [K04870]
- cacng5b (144530431): voltage-dependent calcium channel gamma-5 [K04870]
- cacng7b (144519523): voltage-dependent calcium channel gamma-7 [K04872]
- cacng7a (144529132): voltage-dependent calcium channel gamma-7 [K04872]
- erbb2 (144535809): receptor tyrosine-protein kinase erbB-2 [K05083; EC 2.7.10.1]
- erbb3a (144516794): receptor tyrosine-protein kinase erbB-3 [K05084; EC 2.7.10.1]
- erbb3b (144520894): receptor tyrosine-protein kinase erbB-3 [K05084; EC 2.7.10.1]
- 144512999: receptor tyrosine-protein kinase erbB-4 [K05085; EC 2.7.10.1]
- erbb4b (144525129): receptor tyrosine-protein kinase erbB-4 [K05085; EC 2.7.10.1]
- igf1ra (144522097): insulin-like growth factor 1 receptor [K05087; EC 2.7.10.1]
- igf1rb (144522451): insulin-like growth factor 1 receptor [K05087; EC 2.7.10.1]
- pdgfrb (144524452): platelet-derived growth factor receptor beta [K05089; EC 2.7.10.1]
- csf1ra (144524453): macrophage colony-stimulating factor 1 receptor [K05090; EC 2.7.10.1]
- kita (144523829): proto-oncogene tyrosine-protein kinase Kit [K05091; EC 2.7.10.1]
- fgfr2 (144531960): fibroblast growth factor receptor 2 [K05093; EC 2.7.10.1]
- fgfr3 (144535765): fibroblast growth factor receptor 3 [K05094; EC 2.7.10.1]
- fgfr4 (144527512): fibroblast growth factor receptor 4 [K05095; EC 2.7.10.1]
- flt4 (144524562): FMS-like tyrosine kinase 4 [K05097; EC 2.7.10.1]
- kdr (144523828): kinase insert domain protein receptor [K05098; EC 2.7.10.1]
- met (144521863): proto-oncogene tyrosine-protein kinase Met [K05099; EC 2.7.10.1]
- epha2a (144516973): Eph receptor A2 [K05103; EC 2.7.10.1]
- epha2b (144520629): Eph receptor A2 [K05103; EC 2.7.10.1]
- ret (144532672): proto-oncogene tyrosine-protein kinase Ret [K05126; EC 2.7.10.1]
- 144512850: vascular endothelial growth factor C/D [K05449]
- vegfd (144514798): vascular endothelial growth factor C/D [K05449]
- vegfc (144528410): vascular endothelial growth factor C/D [K05449]
- gdnfa (144531355): glial cell line-derived neurotrophic factor [K05452]
- igf1 (144512272): insulin-like growth factor 1 [K05459]
- 144512198: hepatocyte growth factor [K05460]
- hgfb (144522063): hepatocyte growth factor [K05460]
- efna5b (144518363): ephrin-A [K05462]
- 144519619: ephrin-A [K05462]
- efna3a (144528836): ephrin-A [K05462]
- efna1a (144529110): ephrin-A [K05462]
- 144530977: ephrin-A [K05462]
- efna2a (144535131): ephrin-A [K05462]
- angpt1 (144529129): angiopoietin 1 [K05465]
- angpt2b (144529249): angiopoietin 2 [K05466]
- angpt2a (144532527): angiopoietin 2 [K05466]
- 144532138: serine/threonine-protein phosphatase 2B regulatory subunit [K06268]
- ppp3r1b (144532240): serine/threonine-protein phosphatase 2B regulatory subunit [K06268]
- ikbkb (144518440): inhibitor of nuclear factor kappa-B kinase subunit beta [K07209; EC 2.7.11.10]
- kras (144521981): GTPase KRas [K07827]
- 144529653: GTPase KRas [K07827]
- rras2 (144516559): Ras-related protein R-Ras2 [K07830]
- mrasa (144526078): Ras-related protein M-Ras [K07831]
- 144512336: Ras-related protein Rap-1B [K07836]
- rac2 (144533342): Ras-related C3 botulinum toxin substrate 2 [K07860]
- rapgef2b (144524106): Rap guanine nucleotide exchange factor 2 [K08018]
- nf1a (144515199): neurofibromin 1 [K08052]
- rasa2 (144515517): Ras GTPase-activating protein 2 [K08053]
- araf (144517818): A-Raf proto-oncogene serine/threonine-protein kinase [K08845; EC 2.7.11.1]
- 144518405: Ras-specific guanine nucleotide-releasing factor 2 [K12326]
- rasgrf2a (144531277): Ras-specific guanine nucleotide-releasing factor 2 [K12326]
- 144534018: RAS guanyl-releasing protein 2 [K12361]
- rasgrp3 (144533614): RAS guanyl-releasing protein 3 [K12362]
- tgfb2 (144520014): transforming growth factor beta-2 [K13376]
- tgfb5 (144524305): transforming growth factor beta-2 [K13376]
- 144533483: transforming growth factor beta-3 [K13377]
- tgfb3 (144534949): transforming growth factor beta-3 [K13377]
- igf2b (144522458): insulin-like growth factor 2 [K13769]
- pla2g4ab (144523184): cytosolic phospholipase A2 [K16342; EC 3.1.1.4]
- rps6ka4 (144527887): ribosomal protein S6 kinase alpha-4 [K16510; EC 2.7.11.1]
- nfatc3a (144519031): nuclear factor of activated T-cells, cytoplasmic 3 [K17333]
- 144529679: dual specificity protein phosphatase 3 [K17614; EC 3.1.3.16, 3.1.3.48]
- dusp3a (144535859): dual specificity protein phosphatase 3 [K17614; EC 3.1.3.16, 3.1.3.48]
- ptpn5 (144521573): tyrosine-protein phosphatase non-receptor type 5 [K18018; EC 3.1.3.48]
- fgf1a (144524512): fibroblast growth factor 1 [K18496]
- prkcba (144526402): classical protein kinase C beta type [K19662; EC 2.7.11.13]
- 144530423: classical protein kinase C beta type [K19662; EC 2.7.11.13]
- prkcg (144519512): classical protein kinase C gamma type [K19663; EC 2.7.11.13]
- dusp1 (144524561): dual specificity protein phosphatase 1 [K21278; EC 3.1.3.16, 3.1.3.48]
- dusp6 (144521872): dual specificity protein phosphatase 6 [K21946; EC 3.1.3.16, 3.1.3.48]
- fgf23 (144512469): fibroblast growth factor 23 [K22428]

The pathway described above: MAPK signaling pathway - Sander vitreus (walleye)
KEGG pathway svit04010
Class: Environmental Information Processing > Signal transduction
